Organism: Chenopodium quinoa
Source: MapMan bin assignment (MapMan store resource 546)

Genes assigned to this bin (2):
- aur62025597-ra
- aur62001382-ra

MapMan bin: Secondary metabolism > terpenoids > carotenoid biosynthesis > carotenes > phytoene desaturase (PDS)
Identifier: 9.1.6.1.2
Parent bin: Secondary metabolism > terpenoids > carotenoid biosynthesis > carotenes
